1-deoxy-D-xylulose 5-phosphate biosynthesis in Micromonospora carbonacea

Class: Metabolic intermediate biosynthesis. Proteins placed by automatic annotation (unreviewed entries).

Sub-pathway: 1-deoxy-D-xylulose 5-phosphate from D-glyceraldehyde 3-phosphate and pyruvate
Step 1 of 1: 1-deoxy-D-xylulose-5-phosphate synthase (EC 2.2.1.7). Genes: dxs (GA0070563_103481, A0A1C4WMI8)
  D-glyceraldehyde 3-phosphate + pyruvate + H(+) = 1-deoxy-D-xylulose 5-phosphate + CO2 [RHEA:12605]
